MapMan bin: Carbohydrate metabolism > gluconeogenesis > pyruvate orthophosphate dikinase activity
Species: Cucumis sativus L.
Database: MapMan bin assignment (PLAZA 5.0)
Identifier: 3.10.2
Parent bin: Carbohydrate metabolism > gluconeogenesis
Child terms with annotated genes: Carbohydrate metabolism > gluconeogenesis > pyruvate orthophosphate dikinase activity > pyruvate orthophosphate dikinase (1); Carbohydrate metabolism > gluconeogenesis > pyruvate orthophosphate dikinase activity > regulatory pyruvate orthophosphate dikinase kinase (1)

Carbohydrate metabolism > gluconeogenesis > pyruvate orthophosphate dikinase activity > pyruvate orthophosphate dikinase (1):
- CsaV3_3G013930

Carbohydrate metabolism > gluconeogenesis > pyruvate orthophosphate dikinase activity > regulatory pyruvate orthophosphate dikinase kinase (1):
- CsaV3_1G011070
